Lipoic acid metabolism in Bacteroides dorei (metagenomic species pangenome msp_0035)
Subsystem of Gut microbiome atlas model msp_0035, a genome-scale metabolic model of Bacteroides dorei (metagenomic species pangenome msp_0035). It holds 4 reactions.
The model file names no subsystems; reactions are grouped by the subsystem or pathway that their identifiers have in BiGG, VMH, KEGG or MetaCyc, so a group may be only a fragment of its pathway.

reaction | equation | compartment | EC | gene rule | PMID
octanoyl-[acp]:protein N6-octanoyltransferase | Octanoyl-ACP + Apoprotein => H+ + ACP + Protein N6-(octanoyl)lysine | cytosol | 2.3.1.181 | - | -
protein N6-(octanoyl)lysine:sulfur sulfurtransferase | 2 S-Adenosyl-L-methionine + 2 S + Protein N6-(octanoyl)lysine => 2 L-Methionine + 2 5'-Deoxyadenosine + Protein N6-(lipoyl)lysine | cytosol | 2.8.1.8 | - | -
ATP:lipoate adenylyltransferase | ATP + H+ + Lipoate <=> PPi + Lipoyl-AMP | cytosol | 2.7.7.63 | - | -
rxn07585 | Lipoyl-AMP + Apoprotein => AMP + H+ + Protein N6-(lipoyl)lysine | cytosol | 2.7.7.63 | - | -